Ribosome 30S subunit in Shouchella clausii DSM 8716

Genome GCF_002250115.1 (Bacilli); 21 of 21 orthologous groups present.

- RpsA, Ribosomal protein S1 (COG0539): BC8716_RS18890 (WP_094428225.1, 384 aa)
- RpsB, Ribosomal protein S2 (COG0052): BC8716_RS16885 (WP_062750662.1, 242 aa)
- RpsC, Ribosomal protein S3 (COG0092): BC8716_RS05695 (WP_011245020.1, 220 aa)
- RpsD, Ribosomal protein S4 or related protein (COG0522): BC8716_RS13870 (WP_094426569.1, 200 aa)
- RpsE, Ribosomal protein S5 (COG0098): BC8716_RS05640 (WP_011245031.1, 166 aa)
- RpsF, Ribosomal protein S6 (COG0360): BC8716_RS06675 (WP_011248940.1, 95 aa)
- RpsG, Ribosomal protein S7 (COG0049): BC8716_RS05745 (WP_011245010.1, 156 aa)
- RpsH, Ribosomal protein S8 (COG0096): BC8716_RS05655 (WP_062751225.1, 132 aa)
- RpsI, Ribosomal protein S9 (COG0103): BC8716_RS05555 (WP_011245047.1, 130 aa)
- RpsJ, Ribosomal protein S10 (COG0051): BC8716_RS05730 (WP_011245013.1, 102 aa)
- RpsK, Ribosomal protein S11 (COG0100): BC8716_RS05595 (WP_035202254.1, 130 aa)
- RpsL, Ribosomal protein S12 (COG0048): BC8716_RS05750 (WP_011245009.1, 139 aa)
- RpsM, Ribosomal protein S13 (COG0099): BC8716_RS05600 (WP_011245038.1, 121 aa)
- RpsN, Ribosomal protein S14 (COG0199): BC8716_RS05660 (WP_011245027.1, 61 aa), BC8716_RS07115 (WP_094424487.1, 89 aa)
- RpsO, Ribosomal protein S15P/S13E (COG0184): BC8716_RS16980 (WP_011247066.1, 89 aa)
- RpsP, Ribosomal protein S16 (COG0228): BC8716_RS16560 (WP_011247136.1, 90 aa)
- RpsQ, Ribosomal protein S17 (COG0186): BC8716_RS05680 (WP_011245023.1, 86 aa)
- RpsR, Ribosomal protein S18 (COG0238): BC8716_RS06685 (WP_011248938.1, 77 aa)
- RpsS, Ribosomal protein S19 (COG0185): BC8716_RS05705 (WP_094424297.1, 91 aa)
- RpsT, Ribosomal protein S20 (COG0268): BC8716_RS20120 (WP_011246495.1, 88 aa)
- RpsU, Ribosomal protein S21 (COG0828): BC8716_RS20030 (WP_011246513.1, 57 aa)
